Carnitine biosynthesis in Dothidotthia symphoricarpi CBS 119687

Class: Amine and polyamine biosynthesis. Proteins placed by automatic annotation (unreviewed entries).

Member: trimethyllysine dioxygenase (EC 1.14.11.8). Genes: P153DRAFT_381849 (A0A6A6ANB2)
  N(6),N(6),N(6)-trimethyl-L-lysine + 2-oxoglutarate + O2 = (3S)-3-hydroxy-N(6),N(6),N(6)-trimethyl-L-lysine + succinate + CO2 [RHEA:14181]
